Glycine, serine and threonine metabolism in Drosophila willistoni
Subsystem of Path2Models BMID000000141541, a genome-scale metabolic model of Drosophila willistoni. It holds 36 reactions and 29 genes.
The model assigns no subsystems; reactions are grouped by the KEGG pathway of their KEGG reaction, so a group may be only a fragment of its pathway. Arrows are two-way because the pipeline did not curate directions.

- H2O + L-cystathionine dizwitterion <=> homocysteine zwitterion + L-serine in the intracellular. L-serine hydro-lyase (adding homocysteine; L-cystathionine-forming) (EC 4.2.1.22), encoded by LOC6648424 [Dwil_GK25034].
- homocysteine zwitterion + betaine <=> N,N-dimethylglycine zwitterion + L-methionine zwitterion in the intracellular. Trimethylaminoacetate:L-homosysteine S-methyltransferase (EC 2.1.1.5), encoded by LOC6644154 [Dwil_GK24684].
- L-serine + glyoxylate <=> glycine + 3-hydroxypyruvate in the intracellular. L-Serine:glyoxylate aminotransferase (EC 2.6.1.45), encoded by Agxt [Dwil_GK20138].
- glycine + acetaldehyde <=> L-allothreonine zwitterion in the intracellular. L-Allothreonine acetaldehyde-lyase (EC 4.1.2.48, 4.1.2.49, 4.1.2.5), encoded by LOC6651575 [Dwil_GK13412] or LOC6646584 [Dwil_GK21059].
- H2O + Electron-transferring flavoprotein + sarcosine <=> a reduced electron-transfer flavoprotein + glycine + formaldehyde in the intracellular. sarcosine:electron-transfer flavoprotein oxidoreductase (demethylating) (EC 1.5.8.3), encoded by Sardh [Dwil_GK23311].
- H2O + sarcosine + dioxygen <=> hydrogen peroxide + glycine + formaldehyde in the intracellular. sarcosine:oxygen oxidoreductase (demethylating) (EC 1.5.3.1), encoded by Sardh [Dwil_GK23311].
- (6R)-5,10-methylenetetrahydrofolate + H2O + glycine <=> L-serine + (6S)-5,6,7,8-tetrahydrofolate in the intracellular. 5,10-Methylenetetrahydrofolate:glycine hydroxymethyltransferase (EC 2.1.2.1), encoded by Shmt [Dwil_GK19730] or LOC6642313 [Dwil_GK14613].
- pyruvate + L-serine <=> L-alanine zwitterion + 3-hydroxypyruvate in the intracellular. L-Serine:pyruvate aminotransferase (EC 2.6.1.51), encoded by Agxt [Dwil_GK20138].
- H(+) + NADH(2-) + 3-hydroxypyruvate <=> D-glycerate + NAD(+) in the intracellular. D-Glycerate:NAD+ 2-oxidoreductase (EC 1.1.1.26, 1.1.1.29, 1.1.1.79, 1.1.1.81), encoded by LOC6651291 [Dwil_GK13923].
- H(+) + 3-phospho-D-glycerate + ADP <=> D-glycerate + ATP in the intracellular. ATP:(R)-glycerate 3-phosphotransferase (EC 2.7.1.31), encoded by LOC6641620 [Dwil_GK23939].
- H(+) + 3-hydroxypyruvate + NADPH <=> D-glycerate + NADP(+) in the intracellular. D-Glycerate:NADP+ 2-oxidoreductase (EC 1.1.1.79, 1.1.1.81, 1.1.1.92), encoded by LOC6651291 [Dwil_GK13923].
- H2O + betaine aldehyde + NADP(+) <=> 2 H(+) + betaine + NADPH in the intracellular. p-Cumic alcohol:NADP+ oxidoreductase (EC 1.2.1.8), encoded by Aldh7A1 [Dwil_GK19673].
- H2O + betaine aldehyde + NAD(+) <=> 2 H(+) + NADH(2-) + betaine in the intracellular. p-cumic alcohol:NAD+ oxidoreductase (EC 1.2.1.3, 1.2.1.8), encoded by Aldh7A1 [Dwil_GK19673].
- H(+) + NADH(2-) + 3-phospho-hydroxypyruvate <=> 3-phospho-D-glycerate + NAD(+) in the intracellular. 3-Phospho-D-glycerate:NAD+ 2-oxidoreductase (EC 1.1.1.95), encoded by LOC6641959 [Dwil_GK15239].
- 3-phospho-D-glycerate <=> 2-phospho-D-glycerate in the intracellular. 2-Phospho-D-glycerate 2,3-phosphomutase (EC 5.4.2.1, 5.4.2.4), encoded by LOC6647702 [Dwil_GK11561] or LOC6647149 [Dwil_GK11893].
- 2 H(+) + NADH(2-) + L-2-amino-3-oxobutanoate <=> L-threonine zwitterion + NAD(+) in the intracellular. L-threonine:NAD+ oxidoreductase (EC 1.1.1.103), encoded by Tdh [Dwil_GK12293].
- H(+) + NADH(2-) + lipoylprotein <=> dihydrolipoylprotein + NAD(+) in the intracellular. dihydrolipoylprotein:NAD+ oxidoreductase (EC 1.8.1.4), encoded by LOC6645678 [Dwil_GK12667].
- NH4(+) + dihydrolipoylprotein + (6R)-5,10-methylenetetrahydrofolate <=> (6S)-5,6,7,8-tetrahydrofolate + S(8)-aminomethyldihydrolipoylprotein in the intracellular. S-aminomethyldihydrolipoylprotein:(6S)-tetrahydrofolate aminomethyltransferase (ammonia-forming) (EC 2.1.2.10), encoded by LOC6642313 [Dwil_GK14613] or Shmt [Dwil_GK19730].
- CO(2) + S(8)-aminomethyldihydrolipoylprotein <=> glycine + lipoylprotein in the intracellular. glycine:lipoylprotein oxidoreductase (decarboxylating and acceptor-aminomethylating) (EC 1.4.4.2), encoded by LOC6649544 [Dwil_GK22634].
- glycine + acetaldehyde <=> L-threonine zwitterion in the intracellular. L-threonine acetaldehyde-lyase (glycine-forming) (EC 4.1.2.48, 4.1.2.5), encoded by LOC6651575 [Dwil_GK13412] or LOC6646584 [Dwil_GK21059].
- NH4(+) + 2-oxobutanoate <=> L-threonine zwitterion in the intracellular. L-threonine ammonia-lyase (2-oxobutanoate-forming) (EC 4.3.1.19), encoded by LOC6647895 [Dwil_GK11369].
- H2O + glycine + dioxygen <=> NH4(+) + hydrogen peroxide + glyoxylate in the intracellular. glycine:oxygen oxidoreductase (deaminating) (EC 1.4.3.19, 1.4.3.3), encoded by Daao2 [Dwil_GK24241] or Agxt [Dwil_GK20138] or LOC6645706 [Dwil_GK20568].
- 2-oxoglutarate + glycine <=> glyoxylate + L-glutamate in the intracellular. Glycine:2-oxoglutarate aminotransferase (EC 2.6.1.4, 2.6.1.44), encoded by Agxt [Dwil_GK20138] or LOC6645706 [Dwil_GK20568] or Daao2 [Dwil_GK24241].
- 2-oxoglutarate + O-phospho-L-serine <=> 3-phospho-hydroxypyruvate + L-glutamate in the intracellular. 3-Phosphoserine:2-oxoglutarate aminotransferase (EC 2.6.1.52), encoded by LOC6649600 [Dwil_GK22671].
- H2O + 2 ferricytochrome c + glycine <=> 2 H(+) + NH4(+) + 2 ferrocytochrome c + glyoxylate in the intracellular. Glycine:ferricytochrome-c oxidoreductase (deaminating) (EC 1.4.2.1), encoded by Agxt [Dwil_GK20138] or LOC6645706 [Dwil_GK20568] or Daao2 [Dwil_GK24241].
- H2O + L-cystathionine dizwitterion <=> NH4(+) + 2-oxobutanoate + L-cysteine zwitterion in the intracellular. L-cystathionine cysteine-lyase (deaminating; 2-oxobutanoate-forming) (EC 4.4.1.1), encoded by Cth [Dwil_GK19674].
- H2O + L-cysteine zwitterion <=> H(+) + L-serine + hydrogen sulfide in the intracellular. L-serine hydro-lyase (adding hydrogen sulfide, L-cysteine-forming) (EC 4.2.1.22, 4.4.1.1), encoded by LOC6648424 [Dwil_GK25034].
- H2O + O-phospho-L-serine <=> L-serine + phosphate in the intracellular. O-phospho-L-serine phosphohydrolase (EC 3.1.3.2, 3.1.3.26, 3.1.3.3, 3.1.3.8), encoded by aay [Dwil_GK17158].
- NH4(+) + pyruvate <=> L-serine in the intracellular. L-serine ammonia-lyase (EC 4.2.1.13, 4.3.1.15, 4.3.1.17, 4.3.1.19), encoded by LOC6647895 [Dwil_GK11369].
- NH4(+) + hydrogen peroxide + methylglyoxal <=> ammonioacetone + H2O + dioxygen in the intracellular. aminoacetone:oxygen oxidoreductase(deaminating) (EC 1.4.3.21, 1.4.3.4), encoded by shps [Dwil_GK11738].
- H(+) + CoA + L-2-amino-3-oxobutanoate <=> acetyl-CoA(4-) + glycine in the intracellular. Acetyl-CoA:glycine C-acetyltransferase (EC 2.3.1.29, 2.3.1.37), encoded by Gcat [Dwil_GK23603].
- H(+) + glycine + succinyl-CoA(5-) <=> CoA + CO(2) + 5-aminolevulinate in the intracellular. succinyl-CoA:glycine C-succinyltransferase (decarboxylating) (EC 2.3.1.37), encoded by Alas [Dwil_GK15724].
- H(+) + S-adenosyl-L-homocysteine + sarcosine <=> S-adenosyl-L-methionine + glycine in the intracellular. S-Adenosyl-L-methionine:glycine N-methyltransferase (EC 2.1.1.156, 2.1.1.162, 2.1.1.20), encoded by LOC6651484 [Dwil_GK13726].
- H(+) + NADH(2-) + betaine aldehyde <=> NAD(+) + choline in the intracellular. R08557 (EC 1.1.1.-, 1.1.1.1, 1.1.99.1), encoded by Gld [Dwil_GK11086] or LOC6641363 [Dwil_GK19743].
- choline + an oxidized electron acceptor <=> AH2 + betaine aldehyde in the intracellular. choline:acceptor 1-oxidoreductase (EC 1.1.99.1), encoded by Gld [Dwil_GK11086] or LOC6641363 [Dwil_GK19743].
- H(+) + betaine aldehyde + NADPH <=> NADP(+) + choline in the intracellular. R08558 (EC 1.1.1.-, 1.1.1.1), encoded by Gld [Dwil_GK11086] or LOC6641363 [Dwil_GK19743].

Genes: LOC6647702, LOC6647149, Gld, LOC6641363, Aldh7A1, LOC6641620, Agxt, LOC6641959, LOC6648424, Cth, LOC6651575, LOC6646584, LOC6649600, Sardh, aay, Shmt, LOC6642313, LOC6647895, Daao2, LOC6645706, Tdh, Gcat, LOC6649544, Alas, shps, LOC6651291, LOC6645678, LOC6651484, LOC6644154